Pathway: RNA degradation - Gilvimarinus japonicus
KEGG pathway gjp03018
Organism: Gilvimarinus japonicus (Prokaryotes > Bacteria > other Gammaproteobacteria > Gilvimarinus)
The steps and any description are KEGG's general ones. This genome's genes are matched to them by orthology.
Only part of this genome's gene assignments is listed here.
Class: Genetic Information Processing > Folding, sorting and degradation

The correct processing, quality control and turnover of cellular RNA molecules are critical to many aspects in the expression of genetic information. In eukaryotes, two major pathways of mRNA decay exist and both pathways are initiated by poly(A) shortening of the mRNA. In the 5' to 3' pathway, this is followed by decapping which then permits the 5' to 3' exonucleolytic degradation of transcripts. In the 3' to 5' pathway, the exosome, a large multisubunit complex, plays a key role. The exosome exists in archaeal cells, too. In bacteria, endoribonuclease E, a key enzyme involved in RNA decay and processing, organizes a protein complex called degradosome. RNase E or R interacts with the phosphate-dependent exoribonuclease polynucleotide phosphorylase, DEAD-box helicases, and additional factors in the RNA-degrading complex.

## Genes
  ppk1 (R50076_33160): polyphosphate kinase [K00937; EC 2.7.4.1]
  pnp (R50076_30150): polyribonucleotide nucleotidyltransferase [K00962; EC 2.7.7.8]
  R50076_23400: polynucleotide adenylyltransferase PcnB [K00970; EC 2.7.7.19]
  eno (R50076_23970): enolase 1/2/3 [K01689; EC 4.2.1.11]
  rho (R50076_03080): transcription termination factor Rho [K03628]
  recQ (R50076_25890): ATP-dependent DNA helicase RecQ [K03654; EC 5.6.2.4]
  hfq (R50076_29260): host factor-I protein [K03666]
  R50076_22500: hypothetical protein [K03732; EC 5.6.2.7]
  dnaK (R50076_10680): molecular chaperone DnaK [K04043]
  groL (R50076_22420): chaperonin GroEL [K04077; EC 5.6.1.7]
  rne (R50076_18520): ribonuclease E [K08300; EC 3.1.26.12]
  rnr (R50076_28410): ribonuclease R [K12573; EC 3.1.13.1]
  ppk2 (R50076_32200): polyphosphate kinase [K22468; EC 2.7.4.34]
